# Protein modification > phosphorylation > TKL protein kinase superfamily > RLCK-VIII receptor-like protein kinase families > receptor-like protein kinase (RLCK-VIII)

Organism: Daucus carota
Source: MapMan bin assignment (PLAZA 5.0)

Genes assigned to this bin (5):
- DCAR_005543
- DCAR_013170
- DCAR_023917
- DCAR_005542
- DCAR_023398

Identifier: 18.4.1.38.1
Parent bin: Protein modification > phosphorylation > TKL protein kinase superfamily > RLCK-VIII receptor-like protein kinase families
